Organism: Sphingomonas oleivorans. Proteins placed by automatic annotation (unreviewed entries).

Sub-pathway: heme A from heme O
Step 1 of 1: heme a synthase (EC 1.17.99.9). Genes: ctaA (CLG96_08680, A0A2T5FY90)
  Fe(II)-heme o + 2 A + H2O = Fe(II)-heme a + 2 AH2 [RHEA:63388]

Pathway: heme A biosynthesis (porphyrin-containing compound metabolism) in Sphingomonas oleivorans.
